One subsystem of Minicystis-rosea (paromita98/RECONSTRUCTION-OF-GENOME-SCALE-METABOLIC-MODEL), a genome-scale metabolic model of Minicystis rosea: 47 reactions and 2 genes.

1. Butanoate:CoA ligase (AMP-forming), EC 6.2.1.3
   ATP + CoA + Butyrate → H+ + AMP + PPi + Butyryl-CoA  (cytosol)
   Genes: NZ_CP016211_1_3178765_3177107 or NZ_CP016211_1_8035428_8036978
   KEGG R01176; MetaNetX MNXR106852

2. FACOAL140(ISO), EC 6.2.1.3
   ATP + CoA + fa1 → AMP + PPi + fa1coa  (cytosol)
   Genes: NZ_CP016211_1_3178765_3177107 or NZ_CP016211_1_8035428_8036978

3. FACOAL150(anteiso), EC 6.2.1.3
   ATP + CoA + fa4 → AMP + PPi + fa4coa  (cytosol)
   Genes: NZ_CP016211_1_3178765_3177107 or NZ_CP016211_1_8035428_8036978

4. FACOAL150(ISO), EC 6.2.1.3
   ATP + CoA + fa3 → AMP + PPi + fa3coa  (cytosol)
   Genes: NZ_CP016211_1_3178765_3177107 or NZ_CP016211_1_8035428_8036978

5. FACOAL160(ISO), EC 6.2.1.3
   ATP + CoA + fa6 → AMP + PPi + fa6coa  (cytosol)
   Genes: NZ_CP016211_1_3178765_3177107 or NZ_CP016211_1_8035428_8036978

6. FACOAL170(anteiso), EC 6.2.1.3
   ATP + CoA + fa12 → AMP + PPi + fa12coa  (cytosol)
   Genes: NZ_CP016211_1_3178765_3177107 or NZ_CP016211_1_8035428_8036978

7. FACOAL170(ISO), EC 6.2.1.3
   ATP + CoA + fa11 → AMP + PPi + fa11coa  (cytosol)
   Genes: NZ_CP016211_1_3178765_3177107 or NZ_CP016211_1_8035428_8036978

8. fatty-acid-CoA ligase (decanoate transport via vectoral Co-A coupling), EC 6.2.1.3
   ATP [cytosol] + CoA [cytosol] + H+ [extracellular space] + Decanoate [extracellular space] → 2 H+ [cytosol] + AMP [cytosol] + PPi [cytosol] + Decanoyl-CoA [cytosol]
   Genes: NZ_CP016211_1_3178765_3177107 or NZ_CP016211_1_8035428_8036978

9. decanoyl-CoA hydrolase, EC 3.1.2.2
   H2O + Decanoyl-CoA → H+ + CoA + Decanoate  (cytosol)
   MetaNetX MNXR122908

10. fatty-acid--CoA ligase (decanoate), peroxisomal, EC 6.2.1.3
   ATP + CoA + Decanoate → H+ + AMP + PPi + Decanoyl-CoA  (cytosol)
   Genes: NZ_CP016211_1_3178765_3177107 or NZ_CP016211_1_8035428_8036978
   MetaNetX MNXR118203

11. fatty-acid-CoA ligase (dodecanoate transport via vectoral Co-A coupling), EC 6.2.1.3
   ATP [cytosol] + CoA [cytosol] + H+ [extracellular space] + ddca [extracellular space] → 2 H+ [cytosol] + AMP [cytosol] + PPi [cytosol] + Lauroyl-CoA [cytosol]
   Genes: NZ_CP016211_1_3178765_3177107 or NZ_CP016211_1_8035428_8036978

12. lauroyl-CoA hydrolase, EC 3.1.2.2
   H2O + Lauroyl-CoA → H+ + CoA + ddca  (cytosol)
   MetaNetX MNXR122907

13. acyl-coenzyme A ligase, EC 6.2.1.3
   ATP + CoA + ddca → H+ + AMP + PPi + Lauroyl-CoA  (cytosol)
   Genes: NZ_CP016211_1_3178765_3177107 or NZ_CP016211_1_8035428_8036978
   MetaNetX MNXR120051

14. fatty-acid-CoA ligase (tetradecanoate transport via vectoral Co-A coupling), EC 6.2.1.3
   ATP [cytosol] + CoA [cytosol] + H+ [extracellular space] + Myristic acid [extracellular space] → 2 H+ [cytosol] + AMP [cytosol] + PPi [cytosol] + Myristoyl-CoA [cytosol]
   Genes: NZ_CP016211_1_3178765_3177107 or NZ_CP016211_1_8035428_8036978

15. myristoyl-CoA hydrolase, EC 3.1.2.2
   H2O + Myristoyl-CoA → H+ + CoA + Myristic acid  (cytosol)
   MetaNetX MNXR122906

16. acyl-coenzyme A ligase, EC 6.2.1.3
   ATP + CoA + Myristic acid → H+ + AMP + PPi + Myristoyl-CoA  (cytosol)
   Genes: NZ_CP016211_1_3178765_3177107 or NZ_CP016211_1_8035428_8036978

17. fatty-acid-CoA ligase (tetradecenoate transport via vectoral Co-A coupling), EC 6.2.1.3
   ATP [cytosol] + CoA [cytosol] + H+ [extracellular space] + tetradecenoate [extracellular space] → H+ [cytosol] + AMP [cytosol] + PPi [cytosol] + Tetradecenoyl-CoA [cytosol]
   Genes: NZ_CP016211_1_3178765_3177107 or NZ_CP016211_1_8035428_8036978

18. fatty-acid-CoA ligase (hexadecanoate transport via vectoral Co-A coupling), EC 6.2.1.3
   ATP [cytosol] + CoA [cytosol] + H+ [extracellular space] + Palmitate [extracellular space] → 2 H+ [cytosol] + AMP [cytosol] + PPi [cytosol] + Palmitoyl-CoA [cytosol]
   Genes: NZ_CP016211_1_3178765_3177107 or NZ_CP016211_1_8035428_8036978

19. Palmitoyl-CoA hydrolase, EC 3.1.2.2
   H2O + Palmitoyl-CoA → H+ + CoA + Palmitate  (cytosol)
   KEGG R01274; MetaNetX MNXR99131

20. Palmitate:CoA ligase (AMP-forming), EC 6.2.1.3
   ATP + CoA + Palmitate → H+ + AMP + PPi + Palmitoyl-CoA  (cytosol)
   Genes: NZ_CP016211_1_3178765_3177107 or NZ_CP016211_1_8035428_8036978
   KEGG R01280; MetaNetX MNXR99153

21. fatty-acid-CoA ligase (hexadecenoate transport via vectoral Co-A coupling), EC 6.2.1.3
   ATP [cytosol] + CoA [cytosol] + H+ [extracellular space] + hexadecenoate [extracellular space] → H+ [cytosol] + AMP [cytosol] + PPi [cytosol] + Hexadecenoyl-CoA [cytosol]
   Genes: NZ_CP016211_1_3178765_3177107 or NZ_CP016211_1_8035428_8036978

22. fatty-acid-CoA ligase (octadecanoate transport via vectoral Co-A coupling), EC 6.2.1.3
   ATP [cytosol] + CoA [cytosol] + H+ [extracellular space] + ocdca [extracellular space] → 2 H+ [cytosol] + AMP [cytosol] + PPi [cytosol] + strcoa [cytosol]
   Genes: NZ_CP016211_1_3178765_3177107 or NZ_CP016211_1_8035428_8036978

23. Stearoyl-CoA hydrolase, EC 3.1.2.2
   H2O + strcoa → H+ + CoA + ocdca  (cytosol)
   KEGG R08174; MetaNetX MNXR99133

24. acyl-coenzyme A ligase, EC 6.2.1.3
   ATP + CoA + ocdca → H+ + AMP + PPi + strcoa  (cytosol)
   Genes: NZ_CP016211_1_3178765_3177107 or NZ_CP016211_1_8035428_8036978
   MetaNetX MNXR99164

25. fatty-acid-CoA ligase (octadecenoate transport via vectoral Co-A coupling), EC 6.2.1.3
   ATP [cytosol] + CoA [cytosol] + H+ [extracellular space] + octadecenoate [extracellular space] → H+ [cytosol] + AMP [cytosol] + PPi [cytosol] + Octadecenoyl-CoA [cytosol]
   Genes: NZ_CP016211_1_3178765_3177107 or NZ_CP016211_1_8035428_8036978

26. fatty-acid-CoA ligase (hexanoate transport via vectoral Co-A coupling), EC 6.2.1.3
   ATP [cytosol] + CoA [cytosol] + H+ [extracellular space] + Hexanoate [extracellular space] → 2 H+ [cytosol] + AMP [cytosol] + PPi [cytosol] + Hexanoyl-CoA [cytosol]
   Genes: NZ_CP016211_1_3178765_3177107 or NZ_CP016211_1_8035428_8036978

27. fatty-acid-CoA ligase (octanoate transport via vectoral Co-A coupling), EC 6.2.1.3
   ATP [cytosol] + CoA [cytosol] + H+ [extracellular space] + octanoate [extracellular space] → 2 H+ [cytosol] + AMP [cytosol] + PPi [cytosol] + Octanoyl-CoA [cytosol]
   Genes: NZ_CP016211_1_3178765_3177107 or NZ_CP016211_1_8035428_8036978

28. octanoyl-CoA ligase, EC 6.2.1.3
   ATP + CoA + octanoate → H+ + AMP + PPi + Octanoyl-CoA  (cytosol)
   Genes: NZ_CP016211_1_3178765_3177107 or NZ_CP016211_1_8035428_8036978
   MetaNetX MNXR99205

29. fatty-acid--CoA ligase (octadecynoate), EC 6.2.1.3
   ATP + CoA + octadecynoate → AMP + PPi + Octadecynoyl-CoA  (cytosol)
   Genes: NZ_CP016211_1_3178765_3177107 or NZ_CP016211_1_8035428_8036978

30. fatty-acid--CoA ligase (Iso-C16:1), EC 6.2.1.3
   ATP + CoA + Fatty acid (Iso-C16:1) ⇌ H+ + AMP + PPi + Iso-C16:1 CoA  (cytosol)
   Genes: NZ_CP016211_1_3178765_3177107 or NZ_CP016211_1_8035428_8036978

31. fatty-acid--CoA ligase (anteiso-C17:1), EC 6.2.1.3
   ATP + CoA + Fatty acid (Anteiso-C17:1) ⇌ H+ + AMP + PPi + Anteiso-C17:1 CoA  (cytosol)
   Genes: NZ_CP016211_1_3178765_3177107 or NZ_CP016211_1_8035428_8036978

32. fatty-acid--CoA ligase (Iso-C17:1), EC 6.2.1.3
   ATP + CoA + Fatty acid (Iso-C17:1) ⇌ H+ + AMP + PPi + Iso-C17:1 CoA  (cytosol)
   Genes: NZ_CP016211_1_3178765_3177107 or NZ_CP016211_1_8035428_8036978

33. fatty-acid--CoA ligase (Iso-C14:0), EC 6.2.1.3
   ATP + CoA + fa1 → AMP + PPi + Iso-C14:0 CoA  (cytosol)
   Genes: NZ_CP016211_1_3178765_3177107 or NZ_CP016211_1_8035428_8036978

34. fatty-acid--CoA ligase (anteiso-C15:0), EC 6.2.1.3
   ATP + CoA + fa4 → AMP + PPi + Anteiso-C15:0 CoA  (cytosol)
   Genes: NZ_CP016211_1_3178765_3177107 or NZ_CP016211_1_8035428_8036978

35. fatty-acid--CoA ligase (Iso-C15:0), EC 6.2.1.3
   ATP + CoA + fa3 → AMP + PPi + Iso-C15:0 CoA  (cytosol)
   Genes: NZ_CP016211_1_3178765_3177107 or NZ_CP016211_1_8035428_8036978

36. fatty-acid--CoA ligase (Iso-C16:0), EC 6.2.1.3
   ATP + CoA + fa6 → AMP + PPi + Iso-C16:0 CoA  (cytosol)
   Genes: NZ_CP016211_1_3178765_3177107 or NZ_CP016211_1_8035428_8036978

37. fatty-acid--CoA ligase (Iso-C17:0), EC 6.2.1.3
   ATP + CoA + fa11 → AMP + PPi + Iso-C17:0 CoA  (cytosol)
   Genes: NZ_CP016211_1_3178765_3177107 or NZ_CP016211_1_8035428_8036978

38. Icosanoyl-CoA hydrolase, EC 3.1.2.2
   H2O + Icosanoyl-CoA → 2 H+ + CoA + Arachidic acid  (cytosol)
   KEGG R08175; MetaNetX MNXR111749

39. Oleoyl-CoA hydrolase, EC 3.1.2.2
   H2O + Oleoyl-CoA → H+ + CoA + Oleate  (cytosol)
   KEGG R08176; MetaNetX MNXR111750

40. acyl coa transferase (c18:1(c9)), EC 6.2.1.3
   ATP + CoA + Oleate → H+ + AMP + PPi + cis-octadec-9-enoyl-coa  (cytosol)
   Genes: NZ_CP016211_1_3178765_3177107 or NZ_CP016211_1_8035428_8036978
   MetaNetX MNXR122919

41. Linoleoyl-CoA hydrolase, EC 3.1.2.2
   H2O + Linoleoyl-CoA → 2 H+ + CoA + Linoleate  (cytosol)
   KEGG R08177; MetaNetX MNXR99136

42. rxn11713, EC 3.1.2.2
   H2O + alpha-Linolenoyl-CoA → 2 H+ + CoA + Linolenate  (cytosol)
   KEGG R08178; MetaNetX MNXR99138

43. rxn11714, EC 3.1.2.2
   H2O + (5Z,8Z,11Z,14Z,17Z)-Icosapentaenoyl-CoA → 2 H+ + CoA + Eicosapentaenoic acid  (cytosol)
   KEGG R08179; MetaNetX MNXR111751

44. rxn11715, EC 3.1.2.2
   H2O + (4Z,7Z,10Z,13Z,16Z,19Z)-Docosahexaenoyl-CoA → 2 H+ + CoA + Docosahexaenoic acid  (cytosol)
   KEGG R08180; MetaNetX MNXR111752

45. rxn11716, EC 3.1.2.2
   H2O + gamma-Linolenoyl-CoA → 2 H+ + CoA + Gamolenic acid  (cytosol)
   KEGG R08181; MetaNetX MNXR111753

46. rxn11717, EC 3.1.2.2
   H2O + 8,11,14-Icosatrienoyl-CoA → 2 H+ + CoA + 8,11,14-Icosatrienoate  (cytosol)
   KEGG R08182; MetaNetX MNXR111754

47. rxn11718, EC 3.1.2.2
   H2O + Arachidonyl-CoA → 2 H+ + CoA + Arachidonate  (cytosol)
   KEGG R08183; MetaNetX MNXR111755

Subsystem: cutin biosynthesis